L-isoleucine biosynthesis in Mariniblastus fucicola

Class: Amino-acid biosynthesis. Proteins placed by automatic annotation (unreviewed entries).

Sub-pathway: 2-oxobutanoate from L-threonine
Step 1 of 1: threonine ammonia-lyase (EC 4.3.1.19). Genes: ilvA (MFFC18_34770, A0A5B9PG53)
  L-threonine = 2-oxobutanoate + NH4(+) [RHEA:22108]

Sub-pathway: L-isoleucine from 2-oxobutanoate
Step 1 of 4: acetolactate synthase (EC 2.2.1.6). Genes: ilvH (MFFC18_43920, A0A5B9PIH1), ilvB (MFFC18_43910, A0A5B9PPR2)
  2 pyruvate + H(+) = (2S)-2-acetolactate + CO2 [RHEA:25249]
Step 2 of 4: ketol-acid reductoisomerase (NADP(+)) (EC 1.1.1.86); ketol-acid reductoisomerase [NAD(P)(+)] (EC 1.1.1.383). Genes: ilvC_2 (MFFC18_34760, A0A5B9PEF4)
  (2R)-2,3-dihydroxy-3-methylbutanoate + NADP(+) = (2S)-2-acetolactate + NADPH + H(+) [RHEA:22068]
  (2R,3R)-2,3-dihydroxy-3-methylpentanoate + NADP(+) = (S)-2-ethyl-2-hydroxy-3-oxobutanoate + NADPH + H(+) [RHEA:13493]
Step 3 of 4: dihydroxy-acid dehydratase (EC 4.2.1.9). Genes: ilvD_2 (MFFC18_46830, A0A5B9PQK3)
  (2R,3R)-2,3-dihydroxy-3-methylpentanoate = (S)-3-methyl-2-oxopentanoate + H2O [RHEA:27694]
  (2R)-2,3-dihydroxy-3-methylbutanoate = 3-methyl-2-oxobutanoate + H2O [RHEA:24809]
Step 4 of 4: branched-chain-amino-acid transaminase (EC 2.6.1.42). Genes: ilvE (MFFC18_40580, A0A5B9PHK1)
  L-isoleucine + 2-oxoglutarate = (S)-3-methyl-2-oxopentanoate + L-glutamate [RHEA:24801]
  L-leucine + 2-oxoglutarate = 4-methyl-2-oxopentanoate + L-glutamate [RHEA:18321]
  L-valine + 2-oxoglutarate = 3-methyl-2-oxobutanoate + L-glutamate [RHEA:24813]

Not placed at a step:
Other members. Genes: ilvC_1 (MFFC18_06200, A0A5B9P5J2)
